EMBL GEMs Aeromonas schubertii WL1483: Transport, Outer Membrane
Organism: Aeromonas schubertii WL1483
40 reactions and 15 genes.
The model file names no subsystems; reactions are grouped by the subsystem or pathway that their identifiers have in BiGG, VMH, KEGG or MetaCyc, so a group may be only a fragment of its pathway.

reaction | equation | compartment | EC | gene rule | PMID
1,4-alpha-D-glucan transport via diffusion (extracellular to periplasm) irreversible | 1,4-alpha-D-glucan [extracellular space] -> 1,4-alpha-D-glucan [periplasm] | several | 2.4.1.161 | WP_060586948.1 | -
3,4DHBZt2 | 3,4-Dihydroxybenzoate [extracellular space] <-> 3,4-Dihydroxybenzoate [periplasm] | several | - | WP_060588150.1 | -
3OXOADPt LPAREN ex RPAREN | 3-Oxoadipate [extracellular space] <-> 3-Oxoadipate [periplasm] | several | - | - | -
Adenosine transport via diffusion (extracellular to periplasm) | Adenosine [extracellular space] <-> Adenosine [periplasm] | several | - | WP_060584591.1 | -
Aerobactin secretion (to extracellular) | Aerobactin minus Fe3 [periplasm] + H+ [periplasm] -> H+ [cytosol] + Aerobactin minus Fe3 [extracellular space] | several | - | - | -
Aerobactin transport via ton system (extracellular) | Aerobactin [extracellular space] + H+ [periplasm] -> H+ [cytosol] + Aerobactin [periplasm] | several | - | - | -
Arsenate transporter (extracellular to periplasm) | Arsenate [extracellular space] <-> Arsenate [periplasm] | several | - | WP_050665588.1 or WP_050666833.1 | -
Chloramphenicol transport via TolC system | Chloramphenicol [periplasm] + H+ [periplasm] -> H+ [cytosol] + Chloramphenicol [extracellular space] | several | - | (WP_060583375.1 and WP_060584310.1 and WP_060585231.1) or (WP_060584310.1 and WP_060585231.1 and WP_060585234.1) | -
Deoxyadenosine transport via diffusion (extracellular to periplasm) | Deoxyadenosine [extracellular space] <-> Deoxyadenosine [periplasm] | several | - | WP_060584591.1 | -
Deoxycytidine transport via diffusion (extracellular to periplasm) | Deoxycytidine [extracellular space] <-> Deoxycytidine [periplasm] | several | - | WP_060584591.1 | -
Fatty acid (dodecanoate) transport via facilitated irreversible diffusion (extracellular to periplasm) | Dodecanoate (n-C12:0) [extracellular space] -> Dodecanoate (n-C12:0) [periplasm] | several | - | WP_060586276.1 | -
Doxorubicin transport via TolC system | Doxorubicin [periplasm] + H+ [periplasm] -> H+ [cytosol] + Doxorubicin [extracellular space] | several | - | (WP_060583375.1 and WP_060584310.1 and WP_060585231.1) or (WP_060584310.1 and WP_060585231.1 and WP_060585234.1) | -
Deoxyuridine transport via diffusion (extracellular to periplasm) | Deoxyuridine [extracellular space] <-> Deoxyuridine [periplasm] | several | - | WP_060584591.1 | -
Fe-enterobactin transport via ton system (extracellular) | Fe-enterobactin [extracellular space] + H+ [periplasm] -> H+ [cytosol] + Fe-enterobactin [periplasm] | several | - | - | -
Fusidic acid transport via TolC system | Fusidic acid [periplasm] + H+ [periplasm] -> H+ [cytosol] + Fusidic acid [extracellular space] | several | - | (WP_060583375.1 and WP_060584310.1 and WP_060585231.1) or (WP_060584310.1 and WP_060585231.1 and WP_060585234.1) | -
Guanine transport via diffusion (extracellular to periplasm) | Guanine [extracellular space] <-> Guanine [periplasm] | several | - | WP_050665588.1 or WP_050666833.1 or WP_060584591.1 | -
Hexadecanoate transport via facilitated irreversible diffusion (extracellular to periplasm) | Hexadecanoate (n-C16:0) [extracellular space] -> Hexadecanoate (n-C16:0) [periplasm] | several | - | WP_060586276.1 | -
Hexadecenoate transport via facilitated irreversible diffusion (extracellular to periplasm) | Hexadecenoate (n-C16:1) [extracellular space] -> Hexadecenoate (n-C16:1) [periplasm] | several | - | WP_060586276.1 | -
4-hydroxyphenylacetate transport via diffusion (extracellular to periplasm) | 4-Hydroxyphenylacetate [extracellular space] <-> 4-Hydroxyphenylacetate [periplasm] | several | - | WP_050665187.1 or WP_050666295.1 or WP_060583440.1 or WP_060587594.1 | -
Isobutyrate transport via diffusion (extracellular to periplasm) | Isobutyrate [extracellular space] <-> Isobutyrate [periplasm] | several | - | WP_050665588.1 or WP_050666833.1 | -
Inosine transport via diffusion (extracellular to periplasm) | Inosine [extracellular space] <-> Inosine [periplasm] | several | - | WP_060584591.1 | -
Maltohexaose transport via diffusion (extracellular to periplasm) irreversible | Maltohexaose [extracellular space] -> Maltohexaose [periplasm] | several | - | WP_060586948.1 | -
MaltopentaoseMaltotriose transport via diffusion (extracellular to periplasm) irreversible | Maltopentaose [extracellular space] -> Maltopentaose [periplasm] | several | - | WP_060586948.1 | -
MaltoseMaltotriose transport via diffusion (extracellular to periplasm) irreversible | Maltose [extracellular space] -> Maltose [periplasm] | several | - | WP_060586948.1 | -
Maltotriose transport via diffusion (extracellular to periplasm) irreversible | Maltotriose [extracellular space] -> Maltotriose [periplasm] | several | - | WP_060586948.1 | -
MaltotetraoseMaltotriose transport via diffusion (extracellular to periplasm) irreversible | Maltotetraose [extracellular space] -> Maltotetraose [periplasm] | several | - | WP_060586948.1 | -
Minocycline transport via TolC system | H+ [periplasm] + Minocycline [periplasm] -> H+ [cytosol] + Minocycline [extracellular space] | several | - | (WP_060583375.1 and WP_060584310.1 and WP_060585231.1) or (WP_060584310.1 and WP_060585231.1 and WP_060585234.1) | -
Nitrogen exchange, diffusion (extra-organism to periplasm) | Nitrogen [extracellular space] <-> Nitrogen [periplasm] | several | - | WP_050665588.1 or WP_050666833.1 | -
Octadecanoate transport via facilitated irreversible diffusion (extracellular to periplasm) | Octadecanoate (n-C18:0) [extracellular space] -> Octadecanoate (n-C18:0) [periplasm] | several | - | WP_060586276.1 | -
Octadecenoate (n-C18:1) transport via facilitated irreversible diffusion (extracellular to periplasm) | Octadecenoate (n-C18:1) [extracellular space] -> Octadecenoate (n-C18:1) [periplasm] | several | - | WP_060586276.1 | -
Oxalate:Formate antiporter (extracellular to periplasm) | Oxalate [extracellular space] <-> Oxalate [periplasm] | several | - | WP_050665588.1 or WP_050666833.1 | -
Toluene  outer membrane porin transport | Toluene [extracellular space] <-> Toluene [periplasm] | several | - | WP_050665588.1 or WP_050666833.1 or WP_060585356.1 | -
Tetradecanoate transport via facilitated irreversible diffusion (extracellular to periplasm) | Tetradecanoate (n-C14:0) [extracellular space] -> Tetradecanoate (n-C14:0) [periplasm] | several | - | WP_060586276.1 | -
Tetradecenoate transport via facilitated irreversible diffusion (extracellular to periplasm) | Tetradecenoate (n-C14:1) [extracellular space] -> Tetradecenoate (n-C14:1) [periplasm] | several | - | WP_060586276.1 | -
Tetracycline transport via TolC system | H+ [periplasm] + Tetracycline [periplasm] -> H+ [cytosol] + Tetracycline [extracellular space] | several | - | (WP_060583375.1 and WP_060584310.1 and WP_060585231.1) or (WP_060584310.1 and WP_060585231.1 and WP_060585234.1) | -
Uridine transport via diffusion (extracellular to periplasm) | Uridine [extracellular space] <-> Uridine [periplasm] | several | - | WP_060584591.1 | -
Novobiocin transport via diffusion (extracellular to periplasm) | Novobiocin [extracellular space] <-> Novobiocin [periplasm] | several | - | none (spontaneous) | -
Novobiocin transport via TolC system | H+ [periplasm] + Novobiocin [periplasm] -> H+ [cytosol] + Novobiocin [extracellular space] | several | - | (WP_060583375.1 and WP_060584310.1 and WP_060585231.1) or (WP_060584310.1 and WP_060585231.1 and WP_060585234.1) | -
Rifampin transport via diffusion (extracellular to periplasm) | Rifampin [extracellular space] <-> Rifampin [periplasm] | several | - | none (spontaneous) | -
Rifampin transport via TolC system | H+ [periplasm] + Rifampin [periplasm] -> H+ [cytosol] + Rifampin [extracellular space] | several | - | (WP_060583375.1 and WP_060584310.1 and WP_060585231.1) or (WP_060584310.1 and WP_060585231.1 and WP_060585234.1) | -